LPS lipid A biosynthesis in Quisquiliibacterium transsilvanicum

Class: Bacterial outer membrane biogenesis. Proteins placed by automatic annotation (unreviewed entries).

Member: UDP-N-acetylglucosamine diphosphorylase (EC 2.7.7.23); glucosamine-1-phosphate N-acetyltransferase (EC 2.3.1.157). Genes: glmU (HNQ70_003244, A0A7W8HKQ4)
  N-acetyl-alpha-D-glucosamine 1-phosphate + UTP + H(+) = UDP-N-acetyl-alpha-D-glucosamine + diphosphate [RHEA:13509]
  alpha-D-glucosamine 1-phosphate + acetyl-CoA = N-acetyl-alpha-D-glucosamine 1-phosphate + CoA + H(+) [RHEA:13725]
Member: UDP-3-O-(3-hydroxymyristoyl)glucosamine N-acyltransferase (EC 2.3.1.191). Genes: lpxD (HNQ70_000492, A0A7W8M798)
  a UDP-3-O-[(3R)-3-hydroxyacyl]-alpha-D-glucosamine + a (3R)-hydroxyacyl-[ACP] = a UDP-2-N,3-O-bis[(3R)-3-hydroxyacyl]-alpha-D-glucosamine + holo-[ACP] + H(+) [RHEA:53836]
Member: lipid-A-disaccharide synthase (EC 2.4.1.182). Genes: lpxB (HNQ70_000489, A0A7W8M7S3)
  a lipid X + a UDP-2-N,3-O-bis[(3R)-3-hydroxyacyl]-alpha-D-glucosamine = a lipid A disaccharide + UDP + H(+) [RHEA:67828]
